Organism: Catellatospora chokoriensis. Proteins placed by automatic annotation (unreviewed entries).

Member: 3-hydroxyacyl-CoA dehydrogenase (EC 1.1.1.35). Genes: Cch02nite_15220 (A0A8J3NQA6)
  a (3S)-3-hydroxyacyl-CoA + NAD(+) = a 3-oxoacyl-CoA + NADH + H(+) [RHEA:22432]

Pathway: fatty acid beta-oxidation (lipid metabolism) in Catellatospora chokoriensis.
